Organism: Clostridium butyricum E4 str. BoNT E BL5262. Proteins placed by automatic annotation (unreviewed entries).

Sub-pathway: GMP from XMP (L-Gln route)
Step 1 of 1: GMP synthase (glutamine-hydrolyzing) (EC 6.3.5.2). Genes: guaA (CLP_3840, C4IEL6)
  XMP + L-glutamine + ATP + H2O = GMP + L-glutamate + AMP + diphosphate + 2 H(+) [RHEA:11680]

Pathway: GMP biosynthesis (purine metabolism) in Clostridium butyricum E4 str. BoNT E BL5262.
